MapMan bin: Cell wall organisation > cutin and suberin > cutin polyester biosynthesis > lysophospholipase (BDG)
Species: Musa acuminata
Database: MapMan bin assignment (PLAZA 5.0)
Identifier: 21.9.5.1
Parent bin: Cell wall organisation > cutin and suberin > cutin polyester biosynthesis

Genes assigned to this bin (5):
Ma05_g22640, Ma09_g24870, Ma07_g06060, Ma04_g23530, Ma08_g22300
